Organism: Dickeya dadantii 3937. Proteins placed by automatic annotation (unreviewed entries).

Sub-pathway: xanthine from guanine
Step 1 of 1: guanine deaminase (EC 3.5.4.3). Genes: Dda3937_04713 (E0SF45)
  guanine + H2O + H(+) = xanthine + NH4(+) [RHEA:14665]

Pathway: guanine degradation (purine metabolism) in Dickeya dadantii 3937.
